EMBL GEMs Pediococcus cellicola DSM 17757: Carbohydrates and related molecules
Organism: Pediococcus cellicola DSM 17757
10 reactions and 9 genes.
The model file names no subsystems; reactions are grouped by the subsystem or pathway that their identifiers have in BiGG, VMH, KEGG or MetaCyc, so a group may be only a fragment of its pathway.

reaction | equation | compartment | EC | gene rule | PMID
Arabinose reductase | L-Arabinose + H+ + NADPH <-> NADP+ + L Arabinitol | cytosol | 1.1.1.2, 1.1.1.21 | WP_057749237.1 or WP_057752391.1 | -
Beta glucosidase  cellobiose | H2O + Cellobiose -> 2 D-Glucose | extracellular space | 3.2.1.21, 3.2.1.74 | WP_057749466.1 | -
Beta glucosidase  methyl alpha D glucoside | H2O + Alpha Methyl D glucoside -> D-Glucose + Methanol | extracellular space | 3.2.1.21 | WP_057749466.1 | -
Beta glucosidase | H2O + Beta Methylglucoside -> D-Glucose + Methanol | extracellular space | 3.2.1.21 | WP_057749466.1 | -
Glyoxalate carboligase | 2 Glyoxylate + H+ -> CO2 + 2 Hydroxy 3 oxopropanoate | cytosol | 4.1.1.47 | WP_057752412.1 | -
2 hydroxy 3 oxopropionate reductase  NAD | (R)-Glycerate + NAD+ <-> H+ + NADH + 2 Hydroxy 3 oxopropanoate | cytosol | 1.1.1, 1.1.1.60 | WP_057751004.1 | -
Gluconokinase | ATP + D Gluconate -> 6-Phospho-D-gluconate + ADP + H+ | cytosol | 2.7.1.12 | WP_057752801.1 | -
Maltodextrin glucosidase  dextrin | 2 H2O + Dextrin -> 2 D-Glucose | cytosol | - | WP_057752740.1 | -
B phosphoglucomutase | Beta D glucose 6 phosphate <-> Beta D Glucose 1 phosphate | cytosol | 5.4.2.6 | WP_057752043.1 | -
Salicin 6 phosphate glucohydrolase | H2O + Salicin 6-phosphate -> D-Glucose 6-phosphate + 2 Hydroxymethyl phenol | cytosol | 3.2.1.86 | WP_057750826.1 | -

Genes: WP_057749237.1, WP_057752391.1, WP_057749466.1, WP_057752412.1, WP_057752801.1, WP_057751004.1, WP_057752740.1, WP_057752043.1, WP_057750826.1